Lipoic acid metabolism - Epinephelus lanceolatus (giant grouper)
KEGG pathway ely00785
Organism: Epinephelus lanceolatus (giant grouper) (Eukaryotes > Animals > Fishes > other Teleostei)
The steps and any description are KEGG's general ones. This genome's genes are matched to them by orthology.
Class: Metabolism > Metabolism of cofactors and vitamins

Pyruvate oxidation, pyruvate => acetyl-CoA (module M00307, complete in this genome)
(1) Pyruvate + Thiamin diphosphate => 2-(alpha-Hydroxyethyl)thiamine diphosphate. Pyruvate + Thiamin diphosphate <=> 2-(alpha-Hydroxyethyl)thiamine diphosphate + CO2 (R00014, EC 1.2.4.1). Catalysed by pyruvate dehydrogenase E1 component subunit alpha: 117260131, pdha1b (117264617), pdha1a (117271228); pyruvate dehydrogenase E1 component subunit beta: pdhb (117257159).
(2) 2-(alpha-Hydroxyethyl)thiamine diphosphate + Enzyme N6-(lipoyl)lysine <=> [Dihydrolipoyllysine-residue acetyltransferase] S-acetyldihydrolipoyllysine + Thiamin diphosphate (R03270, EC 1.2.4.1). Catalysed by pyruvate dehydrogenase E1 component subunit alpha: 117260131, pdha1b, pdha1a; pyruvate dehydrogenase E1 component subunit beta: pdhb.
(3) [Dihydrolipoyllysine-residue acetyltransferase] S-acetyldihydrolipoyllysine => Acetyl-CoA + Enzyme N6-(dihydrolipoyl)lysine. Acetyl-CoA + Enzyme N6-(dihydrolipoyl)lysine <=> CoA + [Dihydrolipoyllysine-residue acetyltransferase] S-acetyldihydrolipoyllysine (R02569, EC 2.3.1.12). Catalysed by pyruvate dehydrogenase E2 component (dihydrolipoyllysine-residue acetyltransferase): dlat (117270819).
* Alternative to steps 1-3: Pyruvate => Acetyl-CoA. Pyruvate + CoA + NAD+ <=> Acetyl-CoA + CO2 + NADH + H+ (R00209, EC 1.2.1.104). Catalysed by pyruvate dehydrogenase E1 component subunit alpha: 117260131, pdha1b, pdha1a; pyruvate dehydrogenase E1 component subunit beta: pdhb; dihydrolipoyl dehydrogenase: dld (117261993); pyruvate dehydrogenase E2 component (dihydrolipoyllysine-residue acetyltransferase): dlat.
(4) Enzyme N6-(dihydrolipoyl)lysine <=> Enzyme N6-(lipoyl)lysine. Enzyme N6-(dihydrolipoyl)lysine + NAD+ <=> Enzyme N6-(lipoyl)lysine + NADH + H+ (R07618, EC 1.8.1.4). Catalysed by dihydrolipoyl dehydrogenase: dld.

Glycine cleavage system (module M00621, complete in this genome)
(1) Glycine + Lipoylprotein <=> [Protein]-S8-aminomethyldihydrolipoyllysine + CO2 (R03425, EC 1.4.4.2). Catalysed by glycine cleavage system P protein (glycine dehydrogenase): gldc (117252906).
(2) [Protein]-S8-aminomethyldihydrolipoyllysine + Tetrahydrofolate <=> Dihydrolipoylprotein + 5,10-Methylenetetrahydrofolate + Ammonia (R04125, EC 2.1.2.10). Catalysed by glycine cleavage system T protein (aminomethyltransferase): amt (117257720).
(3) Dihydrolipoylprotein <=> Lipoylprotein. Dihydrolipoylprotein + NAD+ <=> Lipoylprotein + NADH + H+ (R03815, EC 1.8.1.4). Catalysed by dihydrolipoyl dehydrogenase: dld.
(4) From the substrate of step 2: Glycine + Tetrahydrofolate => Ammonia + 5,10-Methylenetetrahydrofolate. Glycine + Tetrahydrofolate + NAD+ <=> 5,10-Methylenetetrahydrofolate + Ammonia + CO2 + NADH + H+ (R01221, EC 1.4.1.27). Catalysed by glycine cleavage system P protein (glycine dehydrogenase): gldc; dihydrolipoyl dehydrogenase: dld; glycine cleavage system T protein (aminomethyltransferase): amt; glycine cleavage system H protein: gcshb (117251535), 117262136.

Lipoic acid biosynthesis, animals and bacteria, octanoyl-ACP => dihydrolipoyl-H => dihydrolipoyl-E2 (module M00883, complete in this genome)
(1) Octanoyl-[acp] => [Glycine cleavage system H]-N6-octanoyl-L-lysine. Octanoyl-[acp] + Glycine cleavage system H <=> [Glycine cleavage system H]-N6-octanoyl-L-lysine + Acyl-carrier protein (R12428, EC 2.3.1.181). Catalysed by lipoyl(octanoyl) transferase 2: lipt2 (117259750).
(2) [Glycine cleavage system H]-N6-octanoyl-L-lysine => Dihydrolipoylprotein. [Glycine cleavage system H]-N6-octanoyl-L-lysine + [Fe-S] cluster scaffold protein carrying a [4Fe-4S]2+ cluster + 2 S-Adenosyl-L-methionine + 2 Reduced [2Fe-2S] ferredoxin + 8 H+ <=> Dihydrolipoylprotein + [Fe-S] cluster scaffold protein + 2 Hydrogen sulfide + 4 Fe2+ + 2 L-Methionine + 2 5'-Deoxyadenosine + 2 Oxidized [2Fe-2S] ferredoxin (R12424, EC 2.8.1.8). Catalysed by lipoyl synthase: lias (117255530).
(3) Dihydrolipoylprotein => Enzyme N6-(dihydrolipoyl)lysine. Dihydrolipoylprotein + Lipoyl-carrier protein E2 <=> Glycine cleavage system H + Enzyme N6-(dihydrolipoyl)lysine (R12432, EC 2.3.1.204). Catalysed by lipoyltransferase 1: lipt1 (117249975).

Lipoic acid biosynthesis, plants and bacteria, octanoyl-ACP => dihydrolipoyl-E2/H (module M00881, partly present)
(1) Octanoyl-[acp] => [Lipoyl-carrier protein E2]-N6-octanoyl-L-lysine. Octanoyl-[acp] + Lipoyl-carrier protein E2 <=> [Lipoyl-carrier protein E2]-N6-octanoyl-L-lysine + Acyl-carrier protein (R12427, EC 2.3.1.181). Catalysed by lipoyltransferase 1: lipt1.
(2) [Lipoyl-carrier protein E2]-N6-octanoyl-L-lysine => Enzyme N6-(dihydrolipoyl)lysine. [Lipoyl-carrier protein E2]-N6-octanoyl-L-lysine + [Fe-S] cluster scaffold protein carrying a [4Fe-4S]2+ cluster + 2 S-Adenosyl-L-methionine + 2 Reduced [2Fe-2S] ferredoxin + 8 H+ <=> Enzyme N6-(dihydrolipoyl)lysine + [Fe-S] cluster scaffold protein + 2 Hydrogen sulfide + 4 Fe2+ + 2 L-Methionine + 2 5'-Deoxyadenosine + 2 Oxidized [2Fe-2S] ferredoxin (R12423, EC 2.8.1.8). Catalysed by lipoyl synthase: lias.
(3) From the substrate of step 1: Octanoyl-[acp] => [Glycine cleavage system H]-N6-octanoyl-L-lysine. Reaction R12428 (lipt2), as in step 1 of module M00883.
(4) [Glycine cleavage system H]-N6-octanoyl-L-lysine => Dihydrolipoylprotein. Reaction R12424 (lias), as in step 2 of module M00883.

Further reactions
* Links Enzyme N6-(dihydrolipoyl)lysine + 2-Methylpropanoyl-CoA and [Dihydrolipoyllysine-residue (2-methylpropanoyl)transferase] S-(2-methylpropanoyl)dihydrolipoyllysine. 2-Methylpropanoyl-CoA + Enzyme N6-(dihydrolipoyl)lysine <=> CoA + [Dihydrolipoyllysine-residue (2-methylpropanoyl)transferase] S-(2-methylpropanoyl)dihydrolipoyllysine (R02662, EC 2.3.1.168). Catalysed by 2-oxoisovalerate dehydrogenase E2 component (dihydrolipoyl transacylase): dbt (117254078).
* Links Enzyme N6-(dihydrolipoyl)lysine + (S)-2-Methylbutanoyl-CoA and [Dihydrolipoyllysine-residue (2-methylpropanoyl)transferase] S-(2-methylbutanoyl)dihydrolipoyllysine. (S)-2-Methylbutanoyl-CoA + Enzyme N6-(dihydrolipoyl)lysine <=> CoA + [Dihydrolipoyllysine-residue (2-methylpropanoyl)transferase] S-(2-methylbutanoyl)dihydrolipoyllysine (R03174, EC 2.3.1.168). Catalysed by 2-oxoisovalerate dehydrogenase E2 component (dihydrolipoyl transacylase): dbt.
* Links Enzyme N6-(dihydrolipoyl)lysine + 3-Methylbutanoyl-CoA and [Dihydrolipoyllysine-residue (2-methylpropanoyl)transferase] S-(3-methylbutanoyl)dihydrolipoyllysine. 3-Methylbutanoyl-CoA + Enzyme N6-(dihydrolipoyl)lysine <=> CoA + [Dihydrolipoyllysine-residue (2-methylpropanoyl)transferase] S-(3-methylbutanoyl)dihydrolipoyllysine (R04097, EC 2.3.1.168). Catalysed by 2-oxoisovalerate dehydrogenase E2 component (dihydrolipoyl transacylase): dbt.
* 2-Oxoglutarate + Thiamin diphosphate => 3-Carboxy-1-hydroxypropyl-ThPP. 2-Oxoglutarate + Thiamin diphosphate <=> 3-Carboxy-1-hydroxypropyl-ThPP + CO2 (R00621, EC 1.2.4.2). Catalysed by 2-oxoglutarate dehydrogenase E1 component: ogdhl (117248615), ogdha (117252938), ogdhb (117269719).
* 3-Carboxy-1-hydroxypropyl-ThPP + Enzyme N6-(lipoyl)lysine <=> [Dihydrolipoyllysine-residue succinyltransferase] S-succinyldihydrolipoyllysine + Thiamin diphosphate (R03316, EC 1.2.4.2). Catalysed by 2-oxoglutarate dehydrogenase E1 component: ogdhl, ogdha, ogdhb.
* Links Thiamin diphosphate + 3-Methyl-2-oxobutanoic acid and 2-Methyl-1-hydroxypropyl-ThPP. 3-Methyl-2-oxobutanoic acid + Thiamin diphosphate <=> 2-Methyl-1-hydroxypropyl-ThPP + CO2 (R07599, EC 1.2.4.4). Catalysed by 2-oxoisovalerate dehydrogenase E1 component subunit alpha: bckdha (117259641); 2-oxoisovalerate dehydrogenase E1 component subunit beta: bckdhb (117265354).
* Links 2-Methyl-1-hydroxypropyl-ThPP + Enzyme N6-(lipoyl)lysine and Thiamin diphosphate + [Dihydrolipoyllysine-residue (2-methylpropanoyl)transferase] S-(2-methylpropanoyl)dihydrolipoyllysine. 2-Methyl-1-hydroxypropyl-ThPP + Enzyme N6-(lipoyl)lysine <=> [Dihydrolipoyllysine-residue (2-methylpropanoyl)transferase] S-(2-methylpropanoyl)dihydrolipoyllysine + Thiamin diphosphate (R07600, EC 1.2.4.4). Catalysed by 2-oxoisovalerate dehydrogenase E1 component subunit alpha: bckdha; 2-oxoisovalerate dehydrogenase E1 component subunit beta: bckdhb.
* Links Thiamin diphosphate + 4-Methyl-2-oxopentanoate and 3-Methyl-1-hydroxybutyl-ThPP. 4-Methyl-2-oxopentanoate + Thiamin diphosphate <=> 3-Methyl-1-hydroxybutyl-ThPP + CO2 (R07601, EC 1.2.4.4). Catalysed by 2-oxoisovalerate dehydrogenase E1 component subunit alpha: bckdha; 2-oxoisovalerate dehydrogenase E1 component subunit beta: bckdhb.
* Links 3-Methyl-1-hydroxybutyl-ThPP + Enzyme N6-(lipoyl)lysine and Thiamin diphosphate + [Dihydrolipoyllysine-residue (2-methylpropanoyl)transferase] S-(3-methylbutanoyl)dihydrolipoyllysine. 3-Methyl-1-hydroxybutyl-ThPP + Enzyme N6-(lipoyl)lysine <=> [Dihydrolipoyllysine-residue (2-methylpropanoyl)transferase] S-(3-methylbutanoyl)dihydrolipoyllysine + Thiamin diphosphate (R07602, EC 1.2.4.4). Catalysed by 2-oxoisovalerate dehydrogenase E1 component subunit alpha: bckdha; 2-oxoisovalerate dehydrogenase E1 component subunit beta: bckdhb.
* Links Thiamin diphosphate + (S)-3-Methyl-2-oxopentanoic acid and 2-Methyl-1-hydroxybutyl-ThPP. (S)-3-Methyl-2-oxopentanoic acid + Thiamin diphosphate <=> 2-Methyl-1-hydroxybutyl-ThPP + CO2 (R07603, EC 1.2.4.4). Catalysed by 2-oxoisovalerate dehydrogenase E1 component subunit alpha: bckdha; 2-oxoisovalerate dehydrogenase E1 component subunit beta: bckdhb.
* Links 2-Methyl-1-hydroxybutyl-ThPP + Enzyme N6-(lipoyl)lysine and Thiamin diphosphate + [Dihydrolipoyllysine-residue (2-methylpropanoyl)transferase] S-(2-methylbutanoyl)dihydrolipoyllysine. 2-Methyl-1-hydroxybutyl-ThPP + Enzyme N6-(lipoyl)lysine <=> [Dihydrolipoyllysine-residue (2-methylpropanoyl)transferase] S-(2-methylbutanoyl)dihydrolipoyllysine + Thiamin diphosphate (R07604, EC 1.2.4.4). Catalysed by 2-oxoisovalerate dehydrogenase E1 component subunit alpha: bckdha; 2-oxoisovalerate dehydrogenase E1 component subunit beta: bckdhb.
* Thiamin diphosphate + 2-Oxoadipate => 4-Carboxy-1-hydroxybutyryl-ThPP. 2-Oxoadipate + Thiamin diphosphate <=> 4-Carboxy-1-hydroxybutyryl-ThPP + CO2 (R13166, EC 1.2.4.-). Catalysed by 2-oxoadipate dehydrogenase E1 component: dhtkd1 (117262481).
* 4-Carboxy-1-hydroxybutyryl-ThPP + Enzyme N6-(lipoyl)lysine <=> [Dihydrolipoyllysine-residue succinyltransferase] S-glutaryldihydrolipoyllysine + Thiamin diphosphate (R13167, EC 1.2.4.-). Catalysed by 2-oxoadipate dehydrogenase E1 component: dhtkd1.
* [Dihydrolipoyllysine-residue succinyltransferase] S-glutaryldihydrolipoyllysine => Enzyme N6-(dihydrolipoyl)lysine + Glutaryl-CoA. Glutaryl-CoA + Enzyme N6-(dihydrolipoyl)lysine <=> CoA + [Dihydrolipoyllysine-residue succinyltransferase] S-glutaryldihydrolipoyllysine (R02571, EC 2.3.1.61). Catalysed by 2-oxoglutarate dehydrogenase E2 component (dihydrolipoamide succinyltransferase): dlst (117267103), 117270722.
* [Dihydrolipoyllysine-residue succinyltransferase] S-succinyldihydrolipoyllysine => Succinyl-CoA + Enzyme N6-(dihydrolipoyl)lysine. Succinyl-CoA + Enzyme N6-(dihydrolipoyl)lysine <=> CoA + [Dihydrolipoyllysine-residue succinyltransferase] S-succinyldihydrolipoyllysine (R02570, EC 2.3.1.61). Catalysed by 2-oxoglutarate dehydrogenase E2 component (dihydrolipoamide succinyltransferase): dlst, 117270722.
* Lipoyl-AMP => Enzyme N6-(lipoyl)lysine. Lipoyl-AMP + Lipoyl-carrier protein E2 <=> Enzyme N6-(lipoyl)lysine + AMP (R12450). Catalysed by lipoyltransferase 1: lipt1.

Modules complete in this genome
* Glycine cleavage system (M00621)
* Pyruvate oxidation, pyruvate => acetyl-CoA (M00307)
* Lipoic acid biosynthesis, eukaryotes, octanoyl-ACP => dihydrolipoyl-H (M00882)
* Lipoic acid biosynthesis, animals and bacteria, octanoyl-ACP => dihydrolipoyl-H => dihydrolipoyl-E2 (M00883)
